Organism: Fragaria vesca
Source: MapMan bin assignment (PLAZA 5.0)

Genes assigned to this bin (1):
- FvH4_6g52730

MapMan bin: Coenzyme metabolism > iron-sulfur cluster assembly machinery > cytosolic CIA system > assembly phase > scaffold protein (NBP35)
Identifier: 7.11.3.1.2
Parent bin: Coenzyme metabolism > iron-sulfur cluster assembly machinery > cytosolic CIA system > assembly phase
